A KEGG organism pathway
Organism: Nocardiopsis alba (Prokaryotes > Bacteria > Actinomycetota > Nocardiopsis)
Projected from a reference pathway through KEGG orthologs, so not all of it need apply to this organism.
Only part of this genome's gene assignments is listed here.

## Reactions
Links L-Aspartate 4-semialdehyde and L-2,4-Diaminobutanoate. L-Glutamate + L-Aspartate 4-semialdehyde <=> 2-Oxoglutarate + L-2,4-Diaminobutanoate (R06977, EC 2.6.1.76). Catalysed by diaminobutyrate-2-oxoglutarate transaminase: ectB (B005_2811).

## Other genes on the map
B005_4273: L-ornithine N5-monooxygenase [K10531; EC 1.14.13.195, 1.14.13.196]

The pathway described above: Biosynthesis of various siderophores - Nocardiopsis alba
KEGG pathway nal00975
Class: Metabolism > Biosynthesis of other secondary metabolites
